One subsystem of Gut microbiome atlas model msp_0954, a genome-scale metabolic model of unclassified Sutterellaceae (metagenomic species pangenome msp_0954): 8 reactions.
The model file names no subsystems; reactions are grouped by the subsystem or pathway that their identifiers have in BiGG, VMH, KEGG or MetaCyc, so a group may be only a fragment of its pathway.

reaction | equation | compartment | EC | gene rule | PMID
Hexosaminidase | H2O + Chitobiose -> 2 N-Acetyl-D-glucosamine | cytosol | 3.2.1.52 | - | -
D-Glucosamine 1-phosphate 1,6-phosphomutase | D-Glucosamine1-phosphate <-> D-Glucosamine phosphate | cytosol | 5.4.2.10, 5.4.2.2 | - | -
CDP-4-dehydro-3,6-dideoxy-D-glucose:NAD+ 3-oxydoreductase | NADH + H+ + CDP-4-dehydro-6-deoxy-D-glucose -> H2O + NAD + CDP-4-dehydro-3,6-dideoxy-D-glucose | cytosol | 1.17.1.1 | - | -
CDP-4-dehydro-3,6-dideoxy-D-glucose:NADP+ 3-oxydoreductase | NADPH + H+ + CDP-4-dehydro-6-deoxy-D-glucose -> H2O + NADP + CDP-4-dehydro-3,6-dideoxy-D-glucose | cytosol | 1.17.1.1 | - | -
Acetyl-CoA:D-glucosamine-1-phosphate N-acetyltransferase | Acetyl-CoA + D-Glucosamine1-phosphate -> CoA + H+ + N-Acetyl-D-glucosamine1-phosphate | cytosol | 2.3.1.157, 2.3.1.4 | - | -
UTP:N-acetyl-alpha-D-glucosamine-1-phosphate uridylyltransferase | UTP + N-Acetyl-D-glucosamine1-phosphate <-> PPi + UDP-N-acetylglucosamine | cytosol | 2.7.7.23 | - | -
Phosphoenolpyruvate:UDP-N-acetyl-D-glucosamine | UDP-N-acetylglucosamine + Phosphoenolpyruvate <-> Phosphate + H+ + UDP-N-acetylglucosamine enolpyruvate | cytosol | 2.5.1.7 | - | -
UDP-N-acetylmuramate:NADP+ oxidoreductase | NADPH + H+ + UDP-N-acetylglucosamine enolpyruvate -> NADP + UDP-MurNAc | cytosol | 1.1.1.158 | - | -

Subsystem: Amino sugar and nucleotide sugar metabolism